Carbohydrate-active enzymes of one genome, by CAZy family (JGI protein ids).
Glycoside Hydrolases (GH) in 120 proteins; GlycosylTransferases (GT) in 140 proteins; Polysaccharide Lyases (PL) in 9 proteins; Carbohydrate Esterases (CE) in 31 proteins; Auxiliary Activitys (AA) in 15 proteins; Carbohydrate-Binding Modules (CBM) in 33 proteins

GH3
  137251
  178155
  188242
  162408
  128866
  131402
  230540
  127728
GH5
  197173
  182699
  164696
  203189
  78236
  121503
  111006
  137628
  214346
GH8
  144151
GH9
  155415
  216936
  177840
  170416
GH12
  212332
GH13
  217286
  128537
GH13+GH133
  174430
GH15
  208863
  214658
  123341
  128741
GH16
  225623
  239934
  157798
  138493
  85381
  146828
  112592
GH17
  176546
  197741
  216779
  227052
  190184
GH18
  189898
  216699
  231534
  183354
  164386
  235438
  189897
  195679
  239707
  227430
GH18+CBM19
  206299
GH18+CBM5
  125806
GH20
  221999
  182350
  136880
  121713
GH25
  240550
GH27
  231670
  238165
  213433
GH28
  156863
  136009
  127256
  181242
  240400
GH29
  187970
  121537
GH31
  211091
  145409
  229502
  126016
  167927
GH32
  139080
  139081
GH35
  138249
  226157
GH36
  145480
  125936
  36507
  142173
GH37
  173806
  125366
  240566
  143459
  240206
GH38
  135472
  150779
GH43
  159197
  170173
  137721
GH46
  125038
  212228
GH47
  213489
  174144
  141218
  121511
  151942
  131254
GH51
  196955
  207295
GH63
  235198
GH72+CBM43
  125233
  217546
GH79
  180938
GH81
  128759
  145987
GH88
  107661
GH105
  232100
GH125
  161767
GHnc
  205596
  208976
  127764
  123082
  134644
  193136
GT1
  236472
  168736
  52197
  199610
  204362
  191013
  112377
  178007
  209842
  213186
GT2
  231818
  229229
  172137
  148265
  165973
  173931
  162261
  132251
  144812
  207088
  145124
  162160
  213465
  124287
  239034
  131739
  208225
  123243
  143378
  189874
  211661
  190291
  129983
  146675
  123984
  211243
  154071
  102428
  143525
  153086
GT3
  174437
GT4
  153889
  155775
  216482
  175849
  172005
  225260
  239732
GT8
  135000
  124173
  213351
GT10
  124189
  178924
GT15
  178489
  170741
  208877
  123860
  137092
  207188
  229787
  212540
  204692
  213110
  218024
  180684
  223276
  126228
  228805
  123862
GT20
  169349
  134601
  164231
  143065
  177296
  158031
  142046
GT21
  211593
GT22
  124828
  129657
  211906
  79501
GT24
  139694
GT31
  208671
GT31+GT32
  203179
GT33
  139786
GT34
  164850
  228361
  111095
GT39
  212932
  140347
  133389
  131572
  204406
  199930
GT41
  191658
GT47
  176038
GT48
  131707
  216270
  168533
GT49
  127296
  178273
  176397
  138760
  231725
  122608
  216404
  166366
  177817
  128383
  212432
GT50
  207777
GT57
  151938
  229546
GT58
  42075
GT59
  176982
GT62
  205372
  171404
  173891
  121703
  170419
  209609
  178468
GT64
  214191
GT66
  205985
GT69
  202607
GT71
  177458
  136472
  178835
GT76
  208530
GT77
  204504
  121262
  113737
  178107
  157085
GT139
  130113
GTnc
  135551
  206291
  203349
  140800
PL14
  240971
  131635
  181532
  122182
  134841
  139248
  135013
PL38
  184535
  202682
CE4
  171650
  170969
  106693
  228498
  173975
  166256
  171463
  162167
  119719
  232573
  110544
  231713
  108446
  121298
  177661
  238150
  206742
  186351
  226170
  143899
  158386
CE8
  183052
  223065
CE9
  139909
CE16
  209293
  195375
  184281
CEnc
  170528
  183754
  156545
CEnc+CBM108
  126341
AA1
  157014
  125788
  209719
  130585
  122716
  129151
  221628
  236260
AA5
  165806
AA6
  143354
  171911
  207924
  228736
  217021
  137480
CBM1+GH45
  239571
CBM12
  178509
  178350
CBM13
  27014
  239101
  180365
  171626
  228589
  176821
  138283
  175838
  202630
  235272
  178171
  172429
  193553
  169833
  156107
CBM13+CBM13+CBM13+CBM13
  236998
CBM21
  207969
  239419
  173244
  171876
CBM48
  166693
CBM48+GH13
  177690
CBM50+CBM50
  145741
  211481
  157004

The entry described above is Lichtheimia hyalospora FSU 10163 (Lichy1).